Organism: Affinirhizobium rhizoryzae. Proteins placed by automatic annotation (unreviewed entries).

Member: L-erythrulose-1-phosphate isomerase (EC 5.3.1.33). Genes: tpiA (GGQ72_000687, A0A7W6LDB3)
  L-erythrulose 1-phosphate = D-erythrulose 4-phosphate [RHEA:49588]

Pathway: erythritol degradation (carbohydrate metabolism) in Affinirhizobium rhizoryzae.
